Tryptophan metabolism in Bifidobacterium longum ERR2221141
Subsystem of AGORA2 Bifidobacterium longum ERR2221141, a genome-scale metabolic model of Bifidobacterium longum ERR2221141, version 2.01. It holds 6 reactions and 5 genes.

1. anthranilate synthase (ANS), EC 4.1.3.27
   chorismate + L-glutamine -> anthranilate + L-glutamate + H+ + Pyruvate  (cytosol)
   Genes: ERR2221141.contigs.RAST.CDS.130 and ERR2221141.contigs.RAST.CDS.1419
   MetaNetX MNXR32743

2. anthranilate phosphoribosyltransferase (ANPRT), EC 2.4.2.18
   anthranilate + 5-Phospho-alpha-D-ribose 1-diphosphate -> Diphosphate + N-(5-Phospho-D-ribosyl)anthranilate  (cytosol)
   Genes: ERR2221141.contigs.RAST.CDS.385
   MetaNetX MNXR68365

3. anthranilate synthase 2 (ANS2), EC 4.1.3.27
   chorismate + Ammonium -> anthranilate + H2O + H+ + Pyruvate  (cytosol)
   Genes: ERR2221141.contigs.RAST.CDS.1419 and ERR2221141.contigs.RAST.CDS.130
   MetaNetX MNXR81688

4. tryptophan synthase (indoleglycerol phosphate) (TRPS1), EC 4.2.1.20
   C-(3-Indolyl)-glycerol 3-phosphate + L-serine -> Glyceraldehyde 3-phosphate + H2O + L-tryptophan  (cytosol)
   Genes: ERR2221141.contigs.RAST.CDS.1053 and ERR2221141.contigs.RAST.CDS.1054
   MetaNetX MNXR7565

5. (1S,2R)-1-C-(indol-3-yl)glycerol 3-phosphate (TRPS3r), EC 4.2.1.20
   C-(3-Indolyl)-glycerol 3-phosphate <-> Glyceraldehyde 3-phosphate + Indole  (cytosol)
   Genes: ERR2221141.contigs.RAST.CDS.1053 and ERR2221141.contigs.RAST.CDS.1054
   MetaNetX MNXR9546

6. tryptophan synthase (indole) (TRPS2), EC 4.2.1.122, 4.2.1.20
   Indole + L-serine -> H2O + L-tryptophan  (cytosol)
   Genes: ERR2221141.contigs.RAST.CDS.1053 and ERR2221141.contigs.RAST.CDS.1054